CTP biosynthesis via salvage pathway in Moritella yayanosii

Class: Pyrimidine metabolism. Proteins placed by automatic annotation (unreviewed entries).

Sub-pathway: CTP from cytidine
Step 1 of 3: uridine/cytidine kinase (EC 2.7.1.48). Genes: udk (MORIYA_0616, A0A330LJB2)
  uridine + ATP = UMP + ADP + H(+) [RHEA:16825]
  cytidine + ATP = CMP + ADP + H(+) [RHEA:24674]
